A KEGG organism pathway
Organism: Coxiella endosymbiont of Amblyomma nuttalli (Prokaryotes > Bacteria > other Gammaproteobacteria > Coxiella)
Derived from the reference map by orthology, which does not show that the pathway is active here.

Genes:
- CEAn_00607: Ribonuclease E [K08300; EC 3.1.26.12]
- CEAn_00699: Enolase [K01689; EC 4.2.1.11]
- CEAn_00571: Polyribonucleotide nucleotidyltransferase [K00962; EC 2.7.7.8]
- CEAn_00424: Ribonuclease R [K12573; EC 3.1.13.1]
- CEAn_00758: Transcription termination factor Rho [K03628]
- CEAn_00458: Chaperone protein DnaK [K04043]
- CEAn_00185: 60 kDa chaperonin [K04077; EC 5.6.1.7]

This pathway is RNA degradation - Coxiella endosymbiont of Amblyomma nuttalli.
KEGG pathway ceno03018
Class: Genetic Information Processing > Folding, sorting and degradation
